A KEGG organism pathway
Organism: Lacticaseibacillus rhamnosus GG (Prokaryotes > Bacteria > Bacilli > Lacticaseibacillus)
Genes are placed on KEGG's reference pathway by orthology. The organism may not use every step.

[Reactions]
  Daidzin => Daidzein. Daidzin + H2O <=> Daidzein + beta-D-Glucose (R13051, EC 3.2.1.21). Catalysed by beta-glucosidase: bglX (LGG_00685); beta-glucosidase: lacG1 (LGG_00650).
  Genistin => Genistein. Genistin + H2O <=> Genistein + beta-D-Glucose (R13052, EC 3.2.1.21). Catalysed by beta-glucosidase: bglX; beta-glucosidase: lacG1.
  Rutin => Isoquercitrin. Rutin + H2O <=> Isoquercitrin + beta-L-Rhamnose (R13063, EC 3.2.1.40). Catalysed by alpha-L-rhamnosidase: LGG_02433.
  Isoquercitrin => Quercetin. Isoquercitrin + H2O <=> Quercetin + beta-D-Glucose (R13065, EC 3.2.1.21). Catalysed by beta-glucosidase: bglX; beta-glucosidase: lacG1.
  Naringin => Naringenin 7-O-beta-D-glucoside. Naringin + H2O <=> Naringenin 7-O-beta-D-glucoside + beta-L-Rhamnose (R13064, EC 3.2.1.40). Catalysed by alpha-L-rhamnosidase: LGG_02433.
  Naringenin 7-O-beta-D-glucoside => Naringenin. Naringenin 7-O-beta-D-glucoside + H2O <=> Naringenin + beta-D-Glucose (R13081, EC 3.2.1.21). Catalysed by beta-glucosidase: bglX; beta-glucosidase: lacG1.

The pathway described above: Degradation of flavonoids - Lacticaseibacillus rhamnosus GG
KEGG pathway lrh00946
Class: Metabolism > Biosynthesis of other secondary metabolites
